FMN biosynthesis in Streptococcus symci

Class: Cofactor biosynthesis. Proteins placed by automatic annotation (unreviewed entries).

Sub-pathway: FMN from riboflavin (ATP route)
Step 1 of 1: riboflavin kinase (EC 2.7.1.26); FAD synthase (EC 2.7.7.2). Genes: FJN11_04245 (A0A501PFM5)
  riboflavin + ATP = FMN + ADP + H(+) [RHEA:14357]
  FMN + ATP + H(+) = FAD + diphosphate [RHEA:17237]
